AGORA2 Pediococcus acidilactici ERR2221333: Glycine, serine, alanine, and threonine metabolism
Organism: Pediococcus acidilactici ERR2221333
4 reactions and 3 genes.
Reactions are grouped by the subsystem they have in other AGORA2 strains.

1. Glycine Hydroxymethyltransferase, Reversible, EC 2.1.2.1
   L-serine + 5,6,7,8-Tetrahydrofolate ⇌ Glycine + Water + 5,10-Methylenetetrahydrofolate  (cytoplasm)
   Genes: ERR2221333.contigs.RAST.CDS.1298

2. 3-Phospho-D-glycerateNAD+ 2-oxidoreductase, EC 1.1.1.95
   3-Phospho-D-glycerate + Nicotinamide adenine dinucleotide ⇌ 3-phosphonatooxypyruvate(3-) + proton + Nicotinamide adenine dinucleotide - reduced  (cytoplasm)
   Genes: ERR2221333.contigs.RAST.CDS.315 or ERR2221333.contigs.RAST.CDS.928

3. L-Threonine Deaminase, EC 4.3.1.19
   L-threonine → 2-Oxobutanoate + Ammonium  (cytoplasm)

4. 2-Oxobutanoate Dehydrogenase, Cytosolic
   2-Oxobutanoate + Coenzyme A + Nicotinamide adenine dinucleotide → Carbon dioxide + Nicotinamide adenine dinucleotide - reduced + Propanoyl-CoA  (cytoplasm)